Transport reactions in the metabolic network bigg_STM_v1_0 of Salmonella typhimurium (strain LT2 / SGSC1412 / ATCC 700720) (part 4 of 5)

- (R)-Propane-1,2-diol facilitated transport (periplasm) (12PPDRtpp): (R)-Propane-1,2-diol [periplasmic space] <=> (R)-Propane-1,2-diol [cytoplasm]. Genes: pduF
- D-lactate transport via proton symport (periplasm) (D_LACt2pp): H(+) (translocated) [periplasmic space] + (R)-lactate [periplasmic space] <=> H(+) (translocated) [cytoplasm] + (R)-lactate [cytoplasm]. Genes: lldP
- L-ascorbate transport via diffusion (extracellular to periplasm) (ASCBtex): L-ascorbate [periplasmic space] <=> L-ascorbate [extracellular region]. Genes: ompC or ompF or phoE or ompN
- 2-dehydro-3-deoxy-D-gluconate transport via proton symport, reversible (periplasm) (DDGLCNt2rpp): H(+) (translocated) [periplasmic space] + 2-dehydro-3-deoxy-D-gluconate [periplasmic space] <=> H(+) (translocated) [cytoplasm] + 2-dehydro-3-deoxy-D-gluconate [cytoplasm]. Genes: kdgT
- L-methionine R-oxide transport via ABC system (periplasm) (METSOX2abcpp): L-methionine (R)-S-oxide [periplasmic space] + ATP [cytoplasm] + H2O [cytoplasm] => ADP [cytoplasm] + L-methionine (R)-S-oxide [cytoplasm] + H(+) [cytoplasm] + phosphate [cytoplasm]
- L-methionine S-oxide transport via ABC system (periplasm) (METSOX1abcpp): L-methionine (S)-S-oxide [periplasmic space] + ATP [cytoplasm] + H2O [cytoplasm] => ADP [cytoplasm] + L-methionine (S)-S-oxide [cytoplasm] + H(+) [cytoplasm] + phosphate [cytoplasm]
- L-methionine R-oxide diffusion (extracellular) (METSOX2tex): L-methionine (R)-S-oxide [periplasmic space] <=> L-methionine (R)-S-oxide [extracellular region]. Genes: ompC or ompF or phoE or ompN
- L-xylulose transport in via proton symport (periplasm) (XYLUt2pp): H(+) (translocated) [periplasmic space] + L-xylulose [periplasmic space] => H(+) (translocated) [cytoplasm] + L-xylulose [cytoplasm]. Genes: yiaM and yiaO and yiaN
- L-xylulose transport via diffusion (extracellular to periplasm) (XYLUtex): L-xylulose [periplasmic space] <=> L-xylulose [extracellular region]. Genes: ompC or ompF or phoE or ompN
- Gamma-butyrobetaine transport via diffusion (extracellular to periplasm) (GBBTNtex): gamma-butyrobetaine [periplasmic space] <=> gamma-butyrobetaine [extracellular region]. Genes: ompC or ompF or phoE or ompN
- Crotonobetaine transport via ABC system (periplasm) (CTBTabcpp): crotonobetaine [periplasmic space] + ATP [cytoplasm] + H2O [cytoplasm] => ADP [cytoplasm] + crotonobetaine [cytoplasm] + H(+) [cytoplasm] + phosphate [cytoplasm]. Genes: proV and proW and proX
- D-glucarate transport via proton symport, reversible (periplasm) (GLCRt2rpp): H(+) (translocated) [periplasmic space] + D-glucarate [periplasmic space] <=> H(+) (translocated) [cytoplasm] + D-glucarate [cytoplasm]. Genes: gudT
- D-glucarate transport via diffusion (extracellular to periplasm) (GLCRtex): D-glucarate [periplasmic space] <=> D-glucarate [extracellular region]. Genes: ompC or ompF or phoE or ompN
- Trimethylamine N-oxide reductase (menaquinol 8) (periplasm) (TMAOR1pp): Menaquinol 8 [cytoplasm] + H(+) [periplasmic space] + trimethylamine N-oxide [periplasmic space] => trimethylamine [periplasmic space] + MK-8 [cytoplasm] + H2O [periplasmic space]. Genes: torC and torA
- L-tryptophan transport via diffusion (extracellular to periplasm) (TRPtex): L-tryptophan [periplasmic space] <=> L-tryptophan [extracellular region]. Genes: ompC or ompF or phoE or ompN
- L-tryptophan reversible transport via proton symport (periplasm) (TRPt2rpp): H(+) (translocated) [periplasmic space] + L-tryptophan [periplasmic space] <=> H(+) (translocated) [cytoplasm] + L-tryptophan [cytoplasm]. Genes: aroP or mtr
- Na+/Acetate symport (periplasm) (ACt4pp): acetate [periplasmic space] + Na(+) [periplasmic space] => acetate [cytoplasm] + Na(+) [cytoplasm]. Genes: yjcG
- Acetate transport via diffusion (extracellular to periplasm) (ACtex): acetate [periplasmic space] <=> acetate [extracellular region]. Genes: ompC or ompF or phoE or ompN
- 5-Dehydro-D-gluconate transport via proton symport, reversible (periplasm) (5DGLCNt2rpp): H(+) (translocated) [periplasmic space] + 5-dehydro-D-gluconate [periplasmic space] <=> H(+) (translocated) [cytoplasm] + 5-dehydro-D-gluconate [cytoplasm]. Genes: idnT
- D-galactarte transport via proton symport, reversible (periplasm) (GALCTt2rpp): H(+) (translocated) [periplasmic space] + galactarate [periplasmic space] <=> H(+) (translocated) [cytoplasm] + galactarate [cytoplasm]. Genes: gudT
- D-galactarte transport via diffusion (extracellular to periplasm) (GALCTtex): galactarate [periplasmic space] <=> galactarate [extracellular region]. Genes: ompC or ompF or phoE or ompN
- Maltose transport via ABC system (periplasm) (MALTabcpp): D-maltose [periplasmic space] + ATP [cytoplasm] + H2O [cytoplasm] => ADP [cytoplasm] + D-maltose [cytoplasm] + H(+) [cytoplasm] + phosphate [cytoplasm]. Genes: malE and malF and malG and malK. EC 3.6.3.18, 3.6.3.19
- L-lysine transport via diffusion (extracellular to periplasm) (LYStex): L-lysine [periplasmic space] <=> L-lysine [extracellular region]. Genes: ompC or ompF or phoE or ompN
- Melibiose transport in via symport (periplasm) (MELIBt2pp): H(+) (translocated) [periplasmic space] + melibiose [periplasmic space] => H(+) (translocated) [cytoplasm] + melibiose [cytoplasm]. Genes: melB
- Cob(1)alamin transport via ABC system (periplasm) (CBL1abcpp): Cbl [periplasmic space] + ATP [cytoplasm] + H2O [cytoplasm] => ADP [cytoplasm] + Cbl [cytoplasm] + H(+) [cytoplasm] + phosphate [cytoplasm]. Genes: btuC and btuD and btuF. EC 3.6.3.33
- (CYTDt2pp_copy1/CYTDt2pp_copy2): H(+) (translocated) [periplasmic space] + cytidine [periplasmic space] <=> H(+) (translocated) [cytoplasm] + cytidine [cytoplasm]. Genes: nupG or xapB or nupC
- L-leucine transport via ABC system (periplasm) (LEUabcpp): L-leucine [periplasmic space] + ATP [cytoplasm] + H2O [cytoplasm] => ADP [cytoplasm] + L-leucine [cytoplasm] + H(+) [cytoplasm] + phosphate [cytoplasm]. Genes: (livF and livG and livH and livJ and livM) or (livF and livG and livH and livK and livM). EC 3.6.3.22
- L-leucine reversible transport via proton symport (periplasm) (LEUt2rpp): H(+) (translocated) [periplasmic space] + L-leucine [periplasmic space] <=> H(+) (translocated) [cytoplasm] + L-leucine [cytoplasm]. Genes: brnQ
- L-leucine transport in via sodium symport (LEUt4rpp): L-leucine [periplasmic space] + Na(+) [periplasmic space] <=> L-leucine [cytoplasm] + Na(+) [cytoplasm]. Genes: brnQ
- L-leucine transport via diffusion (extracellular to periplasm) (LEUtex): L-leucine [periplasmic space] <=> L-leucine [extracellular region]. Genes: ompC or ompF or phoE or ompN
- Tripeptide (LalaDgluMdap) transport via ABC system (periplasm) (3PEPTabcpp): L-alanyl-gamma-D-glutamyl-meso-2,6-diaminoheptanedioate [periplasmic space] + ATP [cytoplasm] + H2O [cytoplasm] => ADP [cytoplasm] + L-alanyl-gamma-D-glutamyl-meso-2,6-diaminoheptanedioate [cytoplasm] + H(+) [cytoplasm] + phosphate [cytoplasm]. Genes: oppB and oppC and oppD and oppF and mppA. EC 7.4.2.6
- MaltoseMaltotriose transport via diffusion (extracellular to periplasm) irreversible (MALTtexi): D-maltose [extracellular region] => D-maltose [periplasmic space]. Genes: lamB
- (GLCtex_copy1/GLCtex_copy2): D-glucose [periplasmic space] <=> D-glucose [extracellular region]. Genes: lamB or ompC or ompF or phoE or ompN
- Allantoin transport in via proton symport (periplasm) (ALLTNt2rpp): H(+) (translocated) [periplasmic space] + allantoin [periplasmic space] <=> H(+) (translocated) [cytoplasm] + allantoin [cytoplasm]. Genes: allP
- Allantoin transport via diffusion (extracellular to periplasm) (ALLTNtex): allantoin [periplasmic space] <=> allantoin [extracellular region]. Genes: ompC or ompF or phoE or ompN
- L-arabinose transport via proton antiport (periplasm) (ARBt3ipp): H(+) (translocated) [periplasmic space] + aldehydo-L-arabinose [cytoplasm] => H(+) (translocated) [cytoplasm] + aldehydo-L-arabinose [periplasmic space]. Genes: ydeA
- L-aspartate transport via ABC system (periplasm) (ASPabcpp): L-aspartate [periplasmic space] + ATP [cytoplasm] + H2O [cytoplasm] => ADP [cytoplasm] + L-aspartate [cytoplasm] + H(+) [cytoplasm] + phosphate [cytoplasm]. Genes: gltI and gltJ and gltL and gltK. EC 3.6.3.21
- Aspartate transport via proton symport (2 H) (periplasm) (ASPt2_2pp): 2 H(+) (translocated) [periplasmic space] + L-aspartate [periplasmic space] => 2 H(+) (translocated) [cytoplasm] + L-aspartate [cytoplasm]. Genes: dctA
- L-aspartate transport via diffusion (extracellular to periplasm) (ASPtex): L-aspartate [periplasmic space] <=> L-aspartate [extracellular region]. Genes: ompC or ompF or phoE or ompN
- Cobinamide transport via ABC system (uptake, periplasm) (CBIuabcpp): ATP [cytoplasm] + Cobinamide [periplasmic space] + H2O [cytoplasm] => ADP [cytoplasm] + Cobinamide [cytoplasm] + H(+) [cytoplasm] + phosphate [cytoplasm]. Genes: btuC and btuD and btuF. EC 3.6.3.33
- Choline transport via diffusion (extracellular to periplasm) (CHLtex): choline [periplasmic space] <=> choline [extracellular region]. Genes: ompC or ompF or phoE or ompN
- Cyanate transport via diffusion (extracellular to periplasm) (CYNTtex): cyanate [periplasmic space] <=> cyanate [extracellular region]. Genes: ompC or ompF or phoE or ompN
- Cytochrome oxidase bd (menaquinol-8: 2 protons) (periplasm) (CYTBD2pp): 4 H(+) (translocated) [cytoplasm] + 2 Menaquinol 8 [cytoplasm] + O2 [cytoplasm] => 4 H(+) (translocated) [periplasmic space] + 2 MK-8 [cytoplasm] + 2 H2O [cytoplasm]. Genes: STM1793 and STM1792
- Dimethyl sulfoxide reductase (Menaquinol 8) (periplasm) (DMSOR1pp): Menaquinol 8 [cytoplasm] + dimethyl sulfoxide [periplasmic space] => MK-8 [cytoplasm] + dimethyl sulfide [periplasmic space] + H2O [periplasmic space]. Genes: (dmsC and dmsB and dmsA) or (STM4307 and STM4306 and STM4305_S) or (STM2530 and STM2529 and STM2528) or (STM1499 and STM1498 and STM1497 and STM1496)
- DsbA protein reoxidation reaction (anaerobic) (DSBAO2): Periplasmic protein disulfide isomerase I (reduced) [periplasmic space] + MK-8 [cytoplasm] => Menaquinol 8 [cytoplasm] + Periplasmic protein disulfide isomerase I (oxidized) [periplasmic space]. Genes: dsbA and dsbB
- Formate Dehydrogenase (menaquinone-8) (periplasm) (FDH5pp): H(+) (translocated) [cytoplasm] + MK-8 [cytoplasm] + H(+) [periplasmic space] + formate [periplasmic space] => H(+) (translocated) [periplasmic space] + Menaquinol 8 [cytoplasm] + CO2 [periplasmic space]. Genes: (fdoI and fdoG and fdoH) or (fdnG and fdnH and fdnI)
- 1,2 diacylglycerol transport via flipping (periplasm to cytoplasm, n-C12:0) (12DGR120tipp): 1,2-Diacyl-sn-glycerol (didodecanoyl, n-C12:0) [periplasmic space] => 1,2-Diacyl-sn-glycerol (didodecanoyl, n-C12:0) [cytoplasm]
- 1,2 diacylglycerol transport via flipping (periplasm to cytoplasm, n-C14:0) (12DGR140tipp): 1,2 ditetradecanoylglycerol [periplasmic space] => 1,2 ditetradecanoylglycerol [cytoplasm]
- 1,2 diacylglycerol transport via flipping (periplasm to cytoplasm, n-C14:1) (12DGR141tipp): 1,2-Diacyl-sn-glycerol (ditetradec-7-enoyl, n-C14:1) [periplasmic space] => 1,2-Diacyl-sn-glycerol (ditetradec-7-enoyl, n-C14:1) [cytoplasm]
- 1,2 diacylglycerol transport via flipping (periplasm to cytoplasm, n-C16:0) (12DGR160tipp): 1,2-dihexadecanoyl-sn-glycerol [periplasmic space] => 1,2-dihexadecanoyl-sn-glycerol [cytoplasm]
- 1,2 diacylglycerol transport via flipping (periplasm to cytoplasm, n-C16:1) (12DGR161tipp): 1,2-Diacyl-sn-glycerol (dihexadec-9-enoyl, n-C16:1) [periplasmic space] => 1,2-Diacyl-sn-glycerol (dihexadec-9-enoyl, n-C16:1) [cytoplasm]
- 1,2 diacylglycerol transport via flipping (periplasm to cytoplasm, n-C18:0) (12DGR180tipp): 1,2-dioctadecanoylglycerol [periplasmic space] => 1,2-dioctadecanoylglycerol [cytoplasm]
- 1,2 diacylglycerol transport via flipping (periplasm to cytoplasm, n-C18:1) (12DGR181tipp): 1,2-Diacyl-sn-glycerol (dioctadec-11-enoyl, n-C18:1) [periplasmic space] => 1,2-Diacyl-sn-glycerol (dioctadec-11-enoyl, n-C18:1) [cytoplasm]
- (S)-Propane-1,2-diol transport via diffusion (extracellular to periplasm) (12PPDStex): (S)-propane-1,2-diol [periplasmic space] <=> (S)-propane-1,2-diol [extracellular region]. Genes: ompC or ompF or phoE or ompN
- (S)-Propane-1,2-diol facilitated transport (periplasm) (12PPDStpp): (S)-propane-1,2-diol [periplasmic space] <=> (S)-propane-1,2-diol [cytoplasm]. Genes: pduF
- 1,4-alpha-D-glucan transport via ABC system (periplasm) (14GLUCANabcpp): 1,4-alpha-D-glucan [periplasmic space] + ATP [cytoplasm] + H2O [cytoplasm] => ADP [cytoplasm] + 1,4-alpha-D-glucan [cytoplasm] + H(+) [cytoplasm] + phosphate [cytoplasm]. Genes: malE and malF and malG and malK
- 1,4-alpha-D-glucan transport via diffusion (extracellular to periplasm) irreversible (14GLUCANtexi): 1,4-alpha-D-glucan [extracellular region] => 1,4-alpha-D-glucan [periplasmic space]. Genes: lamB. EC 2.4.1.161
- 23cAMP transport via diffusion (extracellular to periplasm) (23CAMPtex): 2',3'-cyclophospho-AMP [periplasmic space] <=> 2',3'-cyclophospho-AMP [extracellular region]. Genes: ompC or ompF or phoE or ompN
- 23cCMP transport via diffusion (extracellular to periplasm) (23CCMPtex): 2',3'-cyclophospho-CMP [periplasmic space] <=> 2',3'-cyclophospho-CMP [extracellular region]. Genes: ompC or ompF or phoE or ompN
- 23cUMP transport via diffusion (extracellular to periplasm) (23CUMPtex): 2',3'-cyclophospho-UMP [periplasmic space] <=> 2',3'-cyclophospho-UMP [extracellular region]. Genes: ompC or ompF or phoE or ompN
- 2,3-diaminopropionate transport in via proton symport (23DAPPAt2pp): H(+) (translocated) [periplasmic space] + 3-aminoalanine [periplasmic space] => H(+) (translocated) [cytoplasm] + 3-aminoalanine [cytoplasm]
- 2,3-diaminopropionate transport via diffusion (23DAPPAtex): 3-aminoalanine [periplasmic space] <=> 3-aminoalanine [extracellular region]. Genes: ompC or ompF or phoE or ompN
- Meso-2,6-Diaminoheptanedioate transport via diffusion (extracellular to periplasm) (26DAHtex): meso-2,6-diaminopimelate [periplasmic space] <=> meso-2,6-diaminopimelate [extracellular region]. Genes: ompC or ompF or phoE or ompN
- 2-Acyl-sn-glycero-3-phosphatidate (n-C12:0) transporter via facilitated diffusion (periplasm) (2AGPA120tipp): 2-dodecanoyl-sn-glycerol 3-phosphate [periplasmic space] => 2-dodecanoyl-sn-glycerol 3-phosphate [cytoplasm]. Genes: ygeD
- 2-Acyl-sn-glycero-3-phosphatidate (n-C14:0) transporter via facilitated diffusion (periplasm) (2AGPA140tipp): 2-tetradecanoyl-sn-glycerol 3-phosphate [periplasmic space] => 2-tetradecanoyl-sn-glycerol 3-phosphate [cytoplasm]. Genes: ygeD
- 2-Acyl-sn-glycero-3-phosphatidate (n-C14:1) transporter via facilitated diffusion (periplasm) (2AGPA141tipp): 2-tetradec-7-enoyl-sn-glycerol 3-phosphate [periplasmic space] => 2-tetradec-7-enoyl-sn-glycerol 3-phosphate [cytoplasm]. Genes: ygeD
- 2-Acyl-sn-glycero-3-phosphatidate (n-C16:0) transporter via facilitated diffusion (periplasm) (2AGPA160tipp): 2-hexadecanoyl-sn-glycerol 3-phosphate [periplasmic space] => 2-hexadecanoyl-sn-glycerol 3-phosphate [cytoplasm]. Genes: ygeD
- 2-Acyl-sn-glycero-3-phosphatidate (n-C16:1) transporter via facilitated diffusion (periplasm) (2AGPA161tipp): 2-hexadec-9-enoyl-sn-glycerol 3-phosphate [periplasmic space] => 2-hexadec-9-enoyl-sn-glycerol 3-phosphate [cytoplasm]. Genes: ygeD
- 2-Acyl-sn-glycero-3-phosphatidate (n-C18:0) transporter via facilitated diffusion (periplasm) (2AGPA180tipp): 2-octadecanoyl-sn-glycerol 3-phosphate [periplasmic space] => 2-octadecanoyl-sn-glycerol 3-phosphate [cytoplasm]. Genes: ygeD
- 2-Acyl-sn-glycero-3-phosphatidate (n-C18:1) transporter via facilitated diffusion (periplasm) (2AGPA181tipp): 2-octadec-11-enoyl-sn-glycerol 3-phosphate [periplasmic space] => 2-octadec-11-enoyl-sn-glycerol 3-phosphate [cytoplasm]. Genes: ygeD
- 2-Acyl-sn-glycero-3-phosphoethanolamine (n-C12:0) transporter via facilitated diffusion (periplasm) (2AGPE120tipp): 2-dodecanoyl-sn-glycero-3-phosphoethanolamine [periplasmic space] => 2-dodecanoyl-sn-glycero-3-phosphoethanolamine [cytoplasm]. Genes: ygeD
- 2-Acyl-sn-glycero-3-phosphoethanolamine (n-C14:0) transporter via facilitated diffusion (periplasm) (2AGPE140tipp): PE(0:0/14:0) [periplasmic space] => PE(0:0/14:0) [cytoplasm]. Genes: ygeD
- 2-Acyl-sn-glycero-3-phosphoethanolamine (n-C14:1) transporter via facilitated diffusion (periplasm) (2AGPE141tipp): 2-Acyl-sn-glycero-3-phosphoethanolamine (n-C14:1) [periplasmic space] => 2-Acyl-sn-glycero-3-phosphoethanolamine (n-C14:1) [cytoplasm]. Genes: ygeD
- 2-Acyl-sn-glycero-3-phosphoethanolamine (n-C16:0) transporter via facilitated diffusion (periplasm) (2AGPE160tipp): 2-hexadecanoyl-sn-glycero-3-phosphoethanolamine [periplasmic space] => 2-hexadecanoyl-sn-glycero-3-phosphoethanolamine [cytoplasm]. Genes: ygeD
- 2-Acyl-sn-glycero-3-phosphoethanolamine (n-C16:1) transporter via facilitated diffusion (periplasm) (2AGPE161tipp): 2-Acyl-sn-glycero-3-phosphoethanolamine (n-C16:1) [periplasmic space] => 2-Acyl-sn-glycero-3-phosphoethanolamine (n-C16:1) [cytoplasm]. Genes: ygeD
- 2-Acyl-sn-glycero-3-phosphoethanolamine (n-C18:0) transporter via facilitated diffusion (periplasm) (2AGPE180tipp): 2-octadecanoyl-sn-glycero-3-phosphoethanolamine zwitterion [periplasmic space] => 2-octadecanoyl-sn-glycero-3-phosphoethanolamine zwitterion [cytoplasm]. Genes: ygeD
- 2-Acyl-sn-glycero-3-phosphoethanolamine (n-C18:1) transporter via facilitated diffusion (periplasm) (2AGPE181tipp): 2-Acyl-sn-glycero-3-phosphoethanolamine (n-C18:1) [periplasmic space] => 2-Acyl-sn-glycero-3-phosphoethanolamine (n-C18:1) [cytoplasm]. Genes: ygeD
- 2-Acyl-sn-glycero-3-phosphoglycerol (n-C12:0) transporter via facilitated diffusion (periplasm) (2AGPG120tipp): 2-Acyl-sn-glycero-3-phosphoglycerol (n-C12:0) [periplasmic space] => 2-Acyl-sn-glycero-3-phosphoglycerol (n-C12:0) [cytoplasm]. Genes: ygeD
- 2-Acyl-sn-glycero-3-phosphoglycerol (n-C14:0) transporter via facilitated diffusion (periplasm) (2AGPG140tipp): 2-tetradecanoyl-sn-glycero-3-phospho-(1'-sn-glycerol) [periplasmic space] => 2-tetradecanoyl-sn-glycero-3-phospho-(1'-sn-glycerol) [cytoplasm]. Genes: ygeD
- 2-Acyl-sn-glycero-3-phosphoglycerol (n-C14:1) transporter via facilitated diffusion (periplasm) (2AGPG141tipp): 2-Acyl-sn-glycero-3-phosphoglycerol (n-C14:1) [periplasmic space] => 2-Acyl-sn-glycero-3-phosphoglycerol (n-C14:1) [cytoplasm]. Genes: ygeD
- 2-Acyl-sn-glycero-3-phosphoglycerol (n-C16:0) transporter via facilitated diffusion (periplasm) (2AGPG160tipp): 2-hexadecanoyl-sn-glycero-3-phospho-(1'-sn-glycerol) [periplasmic space] => 2-hexadecanoyl-sn-glycero-3-phospho-(1'-sn-glycerol) [cytoplasm]. Genes: ygeD
- 2-Acyl-sn-glycero-3-phosphoglycerol (n-C16:1) transporter via facilitated diffusion (periplasm) (2AGPG161tipp): 2-Acyl-sn-glycero-3-phosphoglycerol (n-C16:1) [periplasmic space] => 2-Acyl-sn-glycero-3-phosphoglycerol (n-C16:1) [cytoplasm]. Genes: ygeD
- 2-Acyl-sn-glycero-3-phosphoglycerol (n-C18:0) transporter via facilitated diffusion (periplasm) (2AGPG180tipp): 2-Acyl-sn-glycero-3-phosphoglycerol (n-C18:0) [periplasmic space] => 2-Acyl-sn-glycero-3-phosphoglycerol (n-C18:0) [cytoplasm]. Genes: ygeD
- 2-Acyl-sn-glycero-3-phosphoglycerol (n-C18:1) transporter via facilitated diffusion (periplasm) (2AGPG181tipp): 2-Acyl-sn-glycero-3-phosphoglycerol (n-C18:1) [periplasmic space] => 2-Acyl-sn-glycero-3-phosphoglycerol (n-C18:1) [cytoplasm]. Genes: ygeD
- D Glycerate 2 phosphate phosphate antiporter periplasm (2PGt6pp): (2R)-2-phosphoglycerate [periplasmic space] + phosphate [cytoplasm] => (2R)-2-phosphoglycerate [cytoplasm] + phosphate [periplasmic space]. Genes: pgtP
- D Glycerate 2 phosphate transport via diffusion extracellular to periplasm (2PGtex): (2R)-2-phosphoglycerate [periplasmic space] <=> (2R)-2-phosphoglycerate [extracellular region]. Genes: ompC or ompF or phoE or ompN
- Dihydroxyphenylacetaldehyde transport via diffusion (extracellular to periplasm) (34dhpactex): 3,4-dihydroxyphenylacetaldehyde [periplasmic space] <=> 3,4-dihydroxyphenylacetaldehyde [extracellular region]. Genes: ompC or ompF or phoE or ompN
- 3CMP transport via diffusion (extracellular to periplasm) (3CMPtex): 3'-CMP [periplasmic space] <=> 3'-CMP [extracellular region]. Genes: ompC or ompF or phoE or ompN
- 3GMP transport via diffusion (extracellular to periplasm) (3GMPtex): 3'-GMP [periplasmic space] <=> 3'-GMP [extracellular region]. Genes: ompC or ompF or phoE or ompN
- 3 Phospho D glycerate phosphate antiporter periplasm (3PGt6pp): (2R)-3-phosphoglycerate [periplasmic space] + phosphate [cytoplasm] => (2R)-3-phosphoglycerate [cytoplasm] + phosphate [periplasmic space]. Genes: pgtP
- 3 Phospho D glycerate transport via diffusion extracellular to periplasm (3PGtex): (2R)-3-phosphoglycerate [periplasmic space] <=> (2R)-3-phosphoglycerate [extracellular region]. Genes: ompC or ompF or phoE or ompN
- 4-aminobutyrate transport via diffusion (extracellular to periplasm) (ABUTtex): 4-aminobutanoate [periplasmic space] <=> 4-aminobutanoate [extracellular region]. Genes: ompC or ompF or phoE or ompN
- 4-aminobutyrate transport in via proton symport (periplasm) (ABUTt2pp): H(+) (translocated) [periplasmic space] + 4-aminobutanoate [periplasmic space] => H(+) (translocated) [cytoplasm] + 4-aminobutanoate [cytoplasm]. Genes: gabP
- 4 Aminobenzoate mitochondrial transport via diffusion (4ABZt): 4-aminobenzoate [extracellular region] <=> 4-aminobenzoate [cytoplasm]
- 4-hydroxyphenylacetaldehyde transport via diffusion (extracellular to periplasm) (4HOXPACDtex): (4-hydroxyphenyl)acetaldehyde [periplasmic space] <=> (4-hydroxyphenyl)acetaldehyde [extracellular region]. Genes: ompC or ompF or phoE or ompN
- 4-hydroxy-L-threonine transport (4HTHRtex): 4-hydroxy-L-threonine [periplasmic space] <=> 4-hydroxy-L-threonine [extracellular region]. Genes: ompC or ompF or phoE or ompN
- 4-hydroxy-L-threonine transport (4HTHRtrpp): H(+) (translocated) [periplasmic space] + 4-hydroxy-L-threonine [periplasmic space] <=> H(+) (translocated) [cytoplasm] + 4-hydroxy-L-threonine [cytoplasm]. Genes: tdcC
- Tetrapeptide (LalaDgluMdapDala) transport via ABC system (periplasm) (4PEPTabcpp): ATP [cytoplasm] + L-alanine-D-glutamate-meso-2,6-diaminoheptanedioate-D-alanine [periplasmic space] + H2O [cytoplasm] => ADP [cytoplasm] + H(+) [cytoplasm] + L-alanine-D-glutamate-meso-2,6-diaminoheptanedioate-D-alanine [cytoplasm] + phosphate [cytoplasm]. Genes: oppB and oppC and oppD and oppF and STM1746_S
- LalaDgluMdapDala (pentapeptide) transport via diffusion (extracellular to periplasm) (4PEPTtex): L-alanine-D-glutamate-meso-2,6-diaminoheptanedioate-D-alanine [periplasmic space] <=> L-alanine-D-glutamate-meso-2,6-diaminoheptanedioate-D-alanine [extracellular region]. Genes: ompC or ompF or phoE or ompN
- 5-Dehydro-D-gluconate transport via diffusion (extracellular to periplasm) (5DGLCNtex): 5-dehydro-D-gluconate [periplasmic space] <=> 5-dehydro-D-gluconate [extracellular region]. Genes: ompC or ompF or phoE or ompN
- Acetoacetate transport via diffusion (extracellular to periplasm) (ACACtex): acetoacetate [periplasmic space] <=> acetoacetate [extracellular region]. Genes: ompC or ompF or phoE or ompN
- Acetaldehyde transport via diffusion (extracellular to periplasm) (ACALDtex): acetaldehyde [periplasmic space] <=> acetaldehyde [extracellular region]. Genes: ompC or ompF or phoE or ompN
- Acetaldehyde reversible transport (periplasm) (ACALDtpp): acetaldehyde [periplasmic space] <=> acetaldehyde [cytoplasm]. Genes: s0001
- Cisaconitat transport via diffusion extracellular to periplasm (ACONCtex): cis-aconitate [periplasmic space] <=> cis-aconitate [extracellular region]. Genes: ompC or ompF or phoE or ompN
- Cisaconitate transport periplasm (ACONCtupp): cis-aconitate [periplasmic space] => cis-aconitate [cytoplasm]. Genes: STM2788 and STM2787 and STM2786
- O-Acetyl-L-serine transport via diffusion (extracellular to periplasm) (ACSERtex): O-acetyl-L-serine [periplasmic space] <=> O-acetyl-L-serine [extracellular region]. Genes: ompC or ompF or phoE or ompN
- O-Acetyl-L-serine export via facilitated transport (ACSERtpp): O-acetyl-L-serine [cytoplasm] => O-acetyl-L-serine [periplasmic space]. Genes: ydeD or yfiK
- Acetate reversible transport via proton symport (periplasm) (ACt2rpp): H(+) (translocated) [periplasmic space] + acetate [periplasmic space] <=> H(+) (translocated) [cytoplasm] + acetate [cytoplasm]
- Adenine transport via diffusion (extracellular to periplasm) (ADEtex): adenine [periplasmic space] <=> adenine [extracellular region]. Genes: ompC or ompF or phoE or ompN
- Adenine transport via proton symport (reversible) (periplasm) (ADEt2rpp): H(+) (translocated) [periplasmic space] + adenine [periplasmic space] <=> H(+) (translocated) [cytoplasm] + adenine [cytoplasm]. Genes: yicE
- Adenosylcobalamin phosphate phosphatase (ADOCBLPP): Adenosylcobalamin-phosphate [cytoplasm] + H2O [periplasmic space] => adenosylcob(III)alamin [cytoplasm] + phosphate [periplasmic space]. Genes: cobC
- AEP transport via ABC system periplasm (AEPabcpp): ATP [cytoplasm] + (2-aminoethyl)phosphonate [periplasmic space] + H2O [cytoplasm] => ADP [cytoplasm] + (2-aminoethyl)phosphonate [cytoplasm] + H(+) [cytoplasm] + phosphate [cytoplasm]. Genes: phnS and phnT and phnU and phnV
- AEP transport via diffusion extracellular to periplasm (AEPtex): (2-aminoethyl)phosphonate [periplasmic space] <=> (2-aminoethyl)phosphonate [extracellular region]. Genes: ompC or ompF or phoE or ompN
- GlcNAc-anhMurNAc tripeptide transport in via proton symport (periplasm) (AGM3Pt2pp): H(+) (translocated) [periplasmic space] + N-Acetyl-D-glucosamine(anhydrous)N-Acetylmuramyl-tripeptide [periplasmic space] => H(+) (translocated) [cytoplasm] + N-Acetyl-D-glucosamine(anhydrous)N-Acetylmuramyl-tripeptide [cytoplasm]. Genes: ampG
- GlcNAc-anhMurNAc transport in via proton symport (periplasm) (AGMt2pp): H(+) (translocated) [periplasmic space] + N-Acetyl-D-glucosamine(anhydrous)N-Acetylmuramic acid [periplasmic space] => H(+) (translocated) [cytoplasm] + N-Acetyl-D-glucosamine(anhydrous)N-Acetylmuramic acid [cytoplasm]. Genes: ampG
- Agmatine transport via diffusion (extracellular to periplasm) (AGMtex): agmatine [periplasmic space] <=> agmatine [extracellular region]. Genes: ompC or ompF or phoE or ompN
- Aminoimidazole riboside transport via diffusion extracellular to periplasm (AIRStex): Aminoimidazole-riboside [periplasmic space] <=> Aminoimidazole-riboside [extracellular region]. Genes: ompC or ompF or phoE or ompN
- Aminoimidazole riboside facilitated transport periplasm (AIRStpp): Aminoimidazole-riboside [periplasmic space] <=> Aminoimidazole-riboside [cytoplasm]
- 2-oxoglutarate reversible transport via symport (periplasm) (AKGt2rpp): H(+) (translocated) [periplasmic space] + 2-oxoglutarate [periplasmic space] <=> H(+) (translocated) [cytoplasm] + 2-oxoglutarate [cytoplasm]. Genes: kgtP
- Alpha-ketoglutarate transport via diffusion (extracellular to periplasm) (AKGtex): 2-oxoglutarate [periplasmic space] <=> 2-oxoglutarate [extracellular region]. Genes: ompC or ompF or phoE or ompN
- Beta-alanine transport via diffusion (extracellular to periplasm) (BALAtex): beta-alanine [periplasmic space] <=> beta-alanine [extracellular region]. Genes: ompC or ompF or phoE or ompN
- L-alanine transport in via sodium symport (periplasm) (ALAt4pp): L-alanine [periplasmic space] + Na(+) [periplasmic space] => L-alanine [cytoplasm] + Na(+) [cytoplasm]. Genes: yaaJ
- D-Alanine transport via diffusion (extracellular to periplasm) (DALAtex): D-alanine [periplasmic space] <=> D-alanine [extracellular region]. Genes: ompC or ompF or phoE or ompN
- L-alanine transport via ABC system (periplasm) (ALAabcpp): L-alanine [periplasmic space] + ATP [cytoplasm] + H2O [cytoplasm] => L-alanine [cytoplasm] + ADP [cytoplasm] + H(+) [cytoplasm] + phosphate [cytoplasm]. Genes: livF and livG and livH and livJ and livM. EC 3.6.3.22
- L-alanine transport via diffusion (extracellular to periplasm) (ALAtex): L-alanine [periplasmic space] <=> L-alanine [extracellular region]. Genes: ompC or ompF or phoE or ompN
- AMP transport via diffusion (extracellular to periplasm) (AMPtex): AMP [periplasmic space] <=> AMP [extracellular region]. Genes: ompC or ompF or phoE or ompN
- GlcNAc-anhMurNAc transport via diffusion (extracellular to periplasm) (ANHGMtex): N-Acetyl-D-glucosamine(anhydrous)N-Acetylmuramic acid [periplasmic space] <=> N-Acetyl-D-glucosamine(anhydrous)N-Acetylmuramic acid [extracellular region]. Genes: ompC or ompF or phoE or ompN
- Lpp signal peptidase - murein (APOLPPS): Diglyceride Braun prolipoprotein [cytoplasm] + H2O [cytoplasm] => Braun apolipoprotein [periplasmic space] + Braun lipoprotein signal peptide [periplasmic space]. Genes: lspA
- L-arabinose transport via diffusion (extracellular to periplasm) (ARBtex): aldehydo-L-arabinose [periplasmic space] <=> aldehydo-L-arabinose [extracellular region]. Genes: ompC or ompF or phoE or ompN
- Arginine/agmatine antiport (periplasm) (ARGAGMt7pp): agmatine [periplasmic space] + L-arginine [cytoplasm] <=> agmatine [cytoplasm] + L-arginine [periplasmic space]. Genes: yjdE
- Arginine/ornithine antiporter (periplasm) (ARGORNt7pp): L-arginine [periplasmic space] + L-ornithine [cytoplasm] <=> L-arginine [cytoplasm] + L-ornithine [periplasmic space]. Genes: ydgI
- L-arginine transport via diffusion (extracellular to periplasm) (ARGtex): L-arginine [periplasmic space] <=> L-arginine [extracellular region]. Genes: ompC or ompF or phoE or ompN
- L-arginine transport via ABC system (periplasm) (ARGabcpp): ATP [cytoplasm] + L-arginine [periplasmic space] + H2O [cytoplasm] => ADP [cytoplasm] + H(+) [cytoplasm] + L-arginine [cytoplasm] + phosphate [cytoplasm]. Genes: (argT and hisM and hisP and hisQ) or (artP and artQ and artJ and artI and artM). EC 7.4.2.1
- L-arginine transport out via proton antiport (cytoplasm to periplasm) (ARGt3pp): H(+) (translocated) [periplasmic space] + L-arginine [cytoplasm] => H(+) (translocated) [cytoplasm] + L-arginine [periplasmic space]. Genes: yggA
- L-asparagine transport via ABC system (periplasm) (ASNabcpp): L-asparagine [periplasmic space] + ATP [cytoplasm] + H2O [cytoplasm] => L-asparagine [cytoplasm] + ADP [cytoplasm] + H(+) [cytoplasm] + phosphate [cytoplasm]. EC 3.6.3.21
- L-asparagine transport via diffusion (extracellular to periplasm) (ASNtex): L-asparagine [periplasmic space] <=> L-asparagine [extracellular region]. Genes: ompC or ompF or phoE or ompN
- L-asparate transport via proton symport (3 H) (periplasm) (ASPt2_3pp): 3 H(+) (translocated) [periplasmic space] + L-aspartate [periplasmic space] => 3 H(+) (translocated) [cytoplasm] + L-aspartate [cytoplasm]. Genes: dcuA or dcuB or STM3599
- L-aspartate transport in via proton symport (periplasm) (ASPt2pp): H(+) (translocated) [periplasmic space] + L-aspartate [periplasmic space] => H(+) (translocated) [cytoplasm] + L-aspartate [cytoplasm]. Genes: gltP
- Gold Au 1 ABC transporter periplasm (AU1abcpp): ATP [cytoplasm] + Gold-Au [cytoplasm] + H2O [cytoplasm] => ADP [cytoplasm] + Gold-Au [periplasmic space] + H(+) [cytoplasm] + phosphate [cytoplasm]. Genes: STM0353
- Beta-alanine transport in via proton symport (periplasm) (BALAt2pp): H(+) (translocated) [periplasmic space] + beta-alanine [periplasmic space] => H(+) (translocated) [cytoplasm] + beta-alanine [cytoplasm]. Genes: cycA
- Butyrate transport via diffusion (extracellular to periplasm) (BUTtex): butanoate [periplasmic space] <=> butanoate [extracellular region]. Genes: ompC or ompF or phoE or ompN
- Calcium (Ca+2) transport via diffusion (extracellular to periplasm) (CA2tex): Ca(2+) [periplasmic space] <=> Ca(2+) [extracellular region]. Genes: ompC or ompF or phoE or ompN. EC 3.6.3.8
- Calcium (Ca+2) transport out via proton antiport (periplasm) (CA2t3pp): H(+) (translocated) [periplasmic space] + Ca(2+) [cytoplasm] => H(+) (translocated) [cytoplasm] + Ca(2+) [periplasmic space]. Genes: chaA
- Lysine/Cadaverine antiporter (periplasm) (CADVtpp): H(+) (translocated) [periplasmic space] + L-lysine [periplasmic space] + cadaverine [cytoplasm] => H(+) (translocated) [cytoplasm] + L-lysine [cytoplasm] + cadaverine [periplasmic space]. Genes: cadB
- Calcium / sodium antiporter (1:1) (CAt6pp): Ca(2+) [periplasmic space] + Na(+) [cytoplasm] <=> Ca(2+) [cytoplasm] + Na(+) [periplasmic space]. Genes: yrbG
- Cadmium (Cd+2) ABC transporter (periplasm) (CD2abcpp): ATP [cytoplasm] + Cd(2+) [cytoplasm] + H2O [cytoplasm] => ADP [cytoplasm] + H(+) [cytoplasm] + Cd(2+) [periplasmic space] + phosphate [cytoplasm]. Genes: zntA. EC 7.2.2.21
- Cadmium (Cd+2) transport out via proton antiport (periplasm) (CD2t3pp): H(+) (translocated) [periplasmic space] + Cd(2+) [cytoplasm] => H(+) (translocated) [cytoplasm] + Cd(2+) [periplasmic space]. Genes: yiiP or ybgR
- Cadmium (Cd+2) transport via diffusion (extracellular to periplasm) (CD2tex): Cd(2+) [periplasmic space] <=> Cd(2+) [extracellular region]. Genes: ompC or ompF or phoE or ompN
- Cadmium (+2) transport in via permease (no H+) (CD2tpp): Cd(2+) [periplasmic space] => Cd(2+) [cytoplasm]. Genes: ygiE
- L-Cysteinylglycine (Cys-Gly) transport via ABC system (periplasm) (CGLYabcpp): L-cysteinylglycine [periplasmic space] + ATP [cytoplasm] + H2O [cytoplasm] => ADP [cytoplasm] + L-cysteinylglycine [cytoplasm] + H(+) [cytoplasm] + phosphate [cytoplasm]. Genes: dppB and dppA and dppC and dppD and dppF. EC 3.6.3.23
- L-Cysteinylglycine transport via diffusion (extracellular to periplasm) (CGLYtex): L-cysteinylglycine [periplasmic space] <=> L-cysteinylglycine [extracellular region]. Genes: ompC or ompF or phoE or ompN
- Choline transport via ABC system (periplasm) (CHLabcpp): ATP [cytoplasm] + choline [periplasmic space] + H2O [cytoplasm] => ADP [cytoplasm] + H(+) [cytoplasm] + choline [cytoplasm] + phosphate [cytoplasm]. Genes: yehX and yehZ and yehY and yehW
- Chitobiose transport via PTS (CHITOBpts): Chitobiose [periplasmic space] + phosphoenolpyruvate [cytoplasm] => pyruvate [cytoplasm] + Chitobiose-6-phosphate [cytoplasm]. Genes: ptsI and ptsH and celA and celC and celB
- Citrate proton symport periplasm (CITt_kt): H(+) (translocated) [periplasmic space] + citrate [periplasmic space] => H(+) (translocated) [cytoplasm] + citrate [cytoplasm]. Genes: citA
- Citrate transport via sodium symport periplasm (CITt4pp): citrate [periplasmic space] + 2 Na(+) [periplasmic space] => citrate [cytoplasm] + 2 Na(+) [cytoplasm]. Genes: STM0057
- Citrate transport via succinate antiport (periplasm) (CITt7pp): citrate [periplasmic space] + succinate [cytoplasm] => citrate [cytoplasm] + succinate [periplasmic space]. Genes: citT
- Citrate transport via diffusion (extracellular to periplasm) (CITtex): citrate [periplasmic space] <=> citrate [extracellular region]. Genes: ompC or ompF or phoE or ompN
- Citrate transport periplasm (CITtupp): citrate [periplasmic space] => citrate [cytoplasm]. Genes: STM2788 and STM2787 and STM2786
- Chloride transport out via proton antiport (2:1) (periplasm) (CLt3_2pp): H(+) (translocated) [cytoplasm] + 2 chloride [periplasmic space] => H(+) (translocated) [periplasmic space] + 2 chloride [cytoplasm]. Genes: yadQ or STM1490
- Chloride (Cl-1) transport via diffusion (extracellular to periplasm) (CLtex): chloride [periplasmic space] <=> chloride [extracellular region]. Genes: ompC or ompF or phoE or ompN
- CO2 transport via diffusion (extracellular to periplasm) (CO2tex): CO2 [periplasmic space] <=> CO2 [extracellular region]. Genes: ompC or ompF or phoE or ompN
- CO2 transporter via diffusion (periplasm) (CO2tpp): CO2 [periplasmic space] <=> CO2 [cytoplasm]. Genes: s0001
- Cobalt (Co+2) ABC transporter (periplasm) (COBALT2abcpp): ATP [cytoplasm] + Co(2+) [cytoplasm] + H2O [cytoplasm] => ADP [cytoplasm] + H(+) [cytoplasm] + Co(2+) [periplasmic space] + phosphate [cytoplasm]. Genes: zntA. EC 7.2.2
